1,4-dihydroxy-2-naphthoate biosynthesis in Halostagnicola kamekurae

Class: Quinol/quinone metabolism. Proteins placed by automatic annotation (unreviewed entries).

Sub-pathway: 1,4-dihydroxy-2-naphthoate from chorismate
Step 2 of 7: 2-succinyl-5-enolpyruvyl-6-hydroxy-3-cyclohexene-1-carboxylic-acid synthase (EC 2.2.1.9). Genes: menD (SAMN04488556_1650, A0A1I6QWU4)
  isochorismate + 2-oxoglutarate + H(+) = 5-enolpyruvoyl-6-hydroxy-2-succinyl-cyclohex-3-ene-1-carboxylate + CO2 [RHEA:25593]
Step 4 of 7: o-succinylbenzoate synthase (EC 4.2.1.113). Genes: menC (SAMN04488556_1646, A0A1I6QWK1)
  (1R,6R)-6-hydroxy-2-succinyl-cyclohexa-2,4-diene-1-carboxylate = 2-succinylbenzoate + H2O [RHEA:10196]
Step 6 of 7: 1,4-dihydroxy-2-naphthoyl-CoA synthase (EC 4.1.3.36). Genes: menB (SAMN04488556_1648, A0A1I6QWU5)
  2-succinylbenzoyl-CoA + H(+) = 1,4-dihydroxy-2-naphthoyl-CoA + H2O [RHEA:26562]
